GRMZM2G376255 targets (part 3 of 3)
Zea mays, PlantRegMap

Family: ERF
Method: promoter scan with the factor's binding motif, no further support

Genes with the motif in their promoter, continued:
GRMZM2G304144, GRMZM2G304712, GRMZM2G304818, GRMZM2G304965, GRMZM2G305124, GRMZM2G305280, GRMZM2G305406, GRMZM2G305901, GRMZM2G306105, GRMZM2G306172, GRMZM2G306374, GRMZM2G306412, GRMZM2G306566, GRMZM2G306741, GRMZM2G306771, GRMZM2G306802, GRMZM2G306945, GRMZM2G307173, GRMZM2G307397, GRMZM2G307553, GRMZM2G307600, GRMZM2G307756, GRMZM2G308034, GRMZM2G308365, GRMZM2G308619,
GRMZM2G308910, GRMZM2G309025, GRMZM2G309048, GRMZM2G309258, GRMZM2G309534, GRMZM2G309899, GRMZM2G309933, GRMZM2G309950, GRMZM2G310652, GRMZM2G310758, GRMZM2G311342, GRMZM2G311390, GRMZM2G311680, GRMZM2G312165, GRMZM2G312301, GRMZM2G312419, GRMZM2G312602, GRMZM2G312712, GRMZM2G312738, GRMZM2G312871, GRMZM2G312933, GRMZM2G313068, GRMZM2G313104, GRMZM2G313216, GRMZM2G313553,
GRMZM2G313754, GRMZM2G313833, GRMZM2G314125, GRMZM2G314133, GRMZM2G314292, GRMZM2G314297, GRMZM2G314386, GRMZM2G314647, GRMZM2G314652, GRMZM2G314660, GRMZM2G314954, GRMZM2G315140, GRMZM2G315150, GRMZM2G315431, GRMZM2G315515, GRMZM2G315734, GRMZM2G315931, GRMZM2G316148, GRMZM2G316232, GRMZM2G316389, GRMZM2G316889, GRMZM2G317021, GRMZM2G317098, GRMZM2G317696, GRMZM2G317728,
GRMZM2G317743, GRMZM2G317770, GRMZM2G317900, GRMZM2G318180, GRMZM2G318346, GRMZM2G318459, GRMZM2G319130, GRMZM2G319345, GRMZM2G319573, GRMZM2G319947, GRMZM2G320099, GRMZM2G320305, GRMZM2G320325, GRMZM2G320703, GRMZM2G320941, GRMZM2G321072, GRMZM2G321469, GRMZM2G321717, GRMZM2G321747, GRMZM2G321839, GRMZM2G322024, GRMZM2G322547, GRMZM2G322582, GRMZM2G322641, GRMZM2G322661,
GRMZM2G322836, GRMZM2G322866, GRMZM2G322950, GRMZM2G322953, GRMZM2G322986, GRMZM2G323024, GRMZM2G323387, GRMZM2G323679, GRMZM2G323844, GRMZM2G324231, GRMZM2G324276, GRMZM2G324806, GRMZM2G324863, GRMZM2G324973, GRMZM2G325131, GRMZM2G325580, GRMZM2G325606, GRMZM2G325650, GRMZM2G325679, GRMZM2G325749, GRMZM2G325850, GRMZM2G325887, GRMZM2G326111, GRMZM2G326177, GRMZM2G326223,
GRMZM2G326250, GRMZM2G326560, GRMZM2G326643, GRMZM2G326825, GRMZM2G327042, GRMZM2G327263, GRMZM2G328133, GRMZM2G328438, GRMZM2G328593, GRMZM2G328725, GRMZM2G328904, GRMZM2G329177, GRMZM2G329195, GRMZM2G329293, GRMZM2G329325, GRMZM2G329459, GRMZM2G329484, GRMZM2G329559, GRMZM2G329655, GRMZM2G329757, GRMZM2G329901, GRMZM2G329944, GRMZM2G330384, GRMZM2G330394, GRMZM2G330457,
GRMZM2G330581, GRMZM2G330693, GRMZM2G331393, GRMZM2G331522, GRMZM2G331779, GRMZM2G331811, GRMZM2G332225, GRMZM2G333033, GRMZM2G333079, GRMZM2G333565, GRMZM2G334142, GRMZM2G334165, GRMZM2G334584, GRMZM2G334592, GRMZM2G334639, GRMZM2G334722, GRMZM2G334740, GRMZM2G334741, GRMZM2G334891, GRMZM2G335019, GRMZM2G335407, GRMZM2G335604, GRMZM2G335638, GRMZM2G336962, GRMZM2G337011,
GRMZM2G337068, GRMZM2G337532, GRMZM2G337714, GRMZM2G338158, GRMZM2G338672, GRMZM2G338735, GRMZM2G339645, GRMZM2G340139, GRMZM2G340353, GRMZM2G340447, GRMZM2G341010, GRMZM2G341089, GRMZM2G341366, GRMZM2G341378, GRMZM2G342039, GRMZM2G342281, GRMZM2G342401, GRMZM2G342693, GRMZM2G342807, GRMZM2G343426, GRMZM2G343445, GRMZM2G343856, GRMZM2G344781, GRMZM2G344848, GRMZM2G344936,
GRMZM2G345055, GRMZM2G345687, GRMZM2G347047, GRMZM2G347489, GRMZM2G347994, GRMZM2G347995, GRMZM2G348186, GRMZM2G348241, GRMZM2G348434, GRMZM2G348666, GRMZM2G348873, GRMZM2G348909, GRMZM2G349103, GRMZM2G349193, GRMZM2G349570, GRMZM2G349655, GRMZM2G349895, GRMZM2G350357, GRMZM2G350447, GRMZM2G350658, GRMZM2G350748, GRMZM2G350773, GRMZM2G350793, GRMZM2G350795, GRMZM2G351023,
GRMZM2G351027, GRMZM2G351747, GRMZM2G351921, GRMZM2G351937, GRMZM2G352619, GRMZM2G352798, GRMZM2G352866, GRMZM2G352891, GRMZM2G352915, GRMZM2G352926, GRMZM2G352959, GRMZM2G353024, GRMZM2G353071, GRMZM2G353209, GRMZM2G353236, GRMZM2G353548, GRMZM2G353822, GRMZM2G353828, GRMZM2G353885, GRMZM2G353967, GRMZM2G354123, GRMZM2G354319, GRMZM2G354338, GRMZM2G354376, GRMZM2G354385,
GRMZM2G354867, GRMZM2G355021, GRMZM2G355381, GRMZM2G355450, GRMZM2G355499, GRMZM2G355523, GRMZM2G355610, GRMZM2G355959, GRMZM2G356142, GRMZM2G356355, GRMZM2G356529, GRMZM2G356545, GRMZM2G356556, GRMZM2G356618, GRMZM2G356817, GRMZM2G357377, GRMZM2G357523, GRMZM2G357825, GRMZM2G358076, GRMZM2G358161, GRMZM2G358618, GRMZM2G358633, GRMZM2G358796, GRMZM2G358924, GRMZM2G358956,
GRMZM2G359038, GRMZM2G359116, GRMZM2G359230, GRMZM2G359260, GRMZM2G359508, GRMZM2G359599, GRMZM2G359874, GRMZM2G359904, GRMZM2G359956, GRMZM2G360455, GRMZM2G360589, GRMZM2G360698, GRMZM2G360794, GRMZM2G361210, GRMZM2G361501, GRMZM2G361842, GRMZM2G361891, GRMZM2G361917, GRMZM2G361984, GRMZM2G362341, GRMZM2G362368, GRMZM2G362557, GRMZM2G362778, GRMZM2G362952, GRMZM2G363169,
GRMZM2G363715, GRMZM2G364320, GRMZM2G364373, GRMZM2G364375, GRMZM2G364597, GRMZM2G364612, GRMZM2G364863, GRMZM2G364977, GRMZM2G365736, GRMZM2G365983, GRMZM2G366383, GRMZM2G366520, GRMZM2G366802, GRMZM2G366919, GRMZM2G366953, GRMZM2G367355, GRMZM2G367886, GRMZM2G368126, GRMZM2G368238, GRMZM2G368486, GRMZM2G368662, GRMZM2G368663, GRMZM2G368738, GRMZM2G368908, GRMZM2G368993,
GRMZM2G369284, GRMZM2G369839, GRMZM2G369912, GRMZM2G370999, GRMZM2G371159, GRMZM2G371313, GRMZM2G371316, GRMZM2G371524, GRMZM2G371870, GRMZM2G372068, GRMZM2G372200, GRMZM2G372877, GRMZM2G372930, GRMZM2G373106, GRMZM2G373247, GRMZM2G373447, GRMZM2G373459, GRMZM2G373717, GRMZM2G373914, GRMZM2G374024, GRMZM2G374074, GRMZM2G374203, GRMZM2G374213, GRMZM2G374313, GRMZM2G374336,
GRMZM2G375310, GRMZM2G375410, GRMZM2G375448, GRMZM2G375504, GRMZM2G376548, GRMZM2G376619, GRMZM2G376668, GRMZM2G376959, GRMZM2G377079, GRMZM2G377194, GRMZM2G377311, GRMZM2G377553, GRMZM2G377589, GRMZM2G377609, GRMZM2G377663, GRMZM2G377686, GRMZM2G377690, GRMZM2G377855, GRMZM2G378217, GRMZM2G378881, GRMZM2G378906, GRMZM2G378949, GRMZM2G379035, GRMZM2G379179, GRMZM2G379252,
GRMZM2G379286, GRMZM2G379348, GRMZM2G379445, GRMZM2G379758, GRMZM2G379770, GRMZM2G379913, GRMZM2G380014, GRMZM2G380094, GRMZM2G380133, GRMZM2G380242, GRMZM2G380377, GRMZM2G380619, GRMZM2G380789, GRMZM2G381051, GRMZM2G381169, GRMZM2G381370, GRMZM2G381378, GRMZM2G381395, GRMZM2G381404, GRMZM2G381470, GRMZM2G381739, GRMZM2G381822, GRMZM2G382009, GRMZM2G382104, GRMZM2G382171,
GRMZM2G382323, GRMZM2G382747, GRMZM2G383594, GRMZM2G384516, GRMZM2G384913, GRMZM2G385413, GRMZM2G386155, GRMZM2G386163, GRMZM2G386170, GRMZM2G386209, GRMZM2G386294, GRMZM2G386317, GRMZM2G386389, GRMZM2G386674, GRMZM2G386802, GRMZM2G386987, GRMZM2G387123, GRMZM2G387127, GRMZM2G387569, GRMZM2G387624, GRMZM2G387760, GRMZM2G387828, GRMZM2G388051, GRMZM2G388134, GRMZM2G388892,
GRMZM2G389233, GRMZM2G389240, GRMZM2G389462, GRMZM2G389510, GRMZM2G389557, GRMZM2G389582, GRMZM2G389769, GRMZM2G390041, GRMZM2G390096, GRMZM2G390099, GRMZM2G390124, GRMZM2G390364, GRMZM2G390400, GRMZM2G390475, GRMZM2G390678, GRMZM2G390691, GRMZM2G390876, GRMZM2G391042, GRMZM2G391288, GRMZM2G391487, GRMZM2G391696, GRMZM2G391746, GRMZM2G392040, GRMZM2G392076, GRMZM2G392125,
GRMZM2G392176, GRMZM2G392554, GRMZM2G392863, GRMZM2G393301, GRMZM2G393762, GRMZM2G394123, GRMZM2G394237, GRMZM2G394300, GRMZM2G394403, GRMZM2G394638, GRMZM2G394747, GRMZM2G395094, GRMZM2G395267, GRMZM2G395458, GRMZM2G395950, GRMZM2G396070, GRMZM2G396267, GRMZM2G396527, GRMZM2G396752, GRMZM2G397509, GRMZM2G397661, GRMZM2G397948, GRMZM2G398107, GRMZM2G398135, GRMZM2G398527,
GRMZM2G398628, GRMZM2G398668, GRMZM2G398736, GRMZM2G399136, GRMZM2G399311, GRMZM2G399362, GRMZM2G399602, GRMZM2G399901, GRMZM2G400109, GRMZM2G400175, GRMZM2G400238, GRMZM2G400489, GRMZM2G400559, GRMZM2G401009, GRMZM2G401339, GRMZM2G401501, GRMZM2G401769, GRMZM2G401934, GRMZM2G402088, GRMZM2G402165, GRMZM2G402645, GRMZM2G402675, GRMZM2G402779, GRMZM2G403493, GRMZM2G403562,
GRMZM2G403576, GRMZM2G403667, GRMZM2G404121, GRMZM2G404126, GRMZM2G404188, GRMZM2G404367, GRMZM2G404755, GRMZM2G404762, GRMZM2G404855, GRMZM2G404920, GRMZM2G405071, GRMZM2G405690, GRMZM2G405804, GRMZM2G405815, GRMZM2G406043, GRMZM2G406099, GRMZM2G406331, GRMZM2G406413, GRMZM2G406493, GRMZM2G406643, GRMZM2G406830, GRMZM2G407361, GRMZM2G407393, GRMZM2G407969, GRMZM2G408038,
GRMZM2G408598, GRMZM2G408897, GRMZM2G409265, GRMZM2G409309, GRMZM2G409407, GRMZM2G409430, GRMZM2G409934, GRMZM2G410150, GRMZM2G410275, GRMZM2G410428, GRMZM2G410479, GRMZM2G410487, GRMZM2G410644, GRMZM2G410951, GRMZM2G411079, GRMZM2G411649, GRMZM2G412075, GRMZM2G412156, GRMZM2G412470, GRMZM2G412503, GRMZM2G412524, GRMZM2G413006, GRMZM2G413044, GRMZM2G413055, GRMZM2G413066,
GRMZM2G413154, GRMZM2G413647, GRMZM2G413857, GRMZM2G414315, GRMZM2G414569, GRMZM2G414844, GRMZM2G414848, GRMZM2G414866, GRMZM2G414913, GRMZM2G414949, GRMZM2G415117, GRMZM2G415215, GRMZM2G415228, GRMZM2G415251, GRMZM2G415538, GRMZM2G415973, GRMZM2G416544, GRMZM2G416652, GRMZM2G416684, GRMZM2G416750, GRMZM2G416918, GRMZM2G417070, GRMZM2G417082, GRMZM2G417485, GRMZM2G417597,
GRMZM2G417770, GRMZM2G417954, GRMZM2G418031, GRMZM2G418206, GRMZM2G418689, GRMZM2G418726, GRMZM2G418749, GRMZM2G418752, GRMZM2G418899, GRMZM2G419209, GRMZM2G419244, GRMZM2G419473, GRMZM2G419606, GRMZM2G419826, GRMZM2G420181, GRMZM2G420224, GRMZM2G420630, GRMZM2G420694, GRMZM2G420715, GRMZM2G420772, GRMZM2G420774, GRMZM2G421033, GRMZM2G421513, GRMZM2G421579, GRMZM2G421649,
GRMZM2G421791, GRMZM2G421857, GRMZM2G421946, GRMZM2G422210, GRMZM2G422419, GRMZM2G422499, GRMZM2G422651, GRMZM2G422670, GRMZM2G423116, GRMZM2G423129, GRMZM2G423413, GRMZM2G423972, GRMZM2G424147, GRMZM2G424348, GRMZM2G424651, GRMZM2G424908, GRMZM2G424981, GRMZM2G425005, GRMZM2G425127, GRMZM2G425136, GRMZM2G425148, GRMZM2G425545, GRMZM2G425728, GRMZM2G425965, GRMZM2G426046,
GRMZM2G426147, GRMZM2G426154, GRMZM2G426224, GRMZM2G426735, GRMZM2G426932, GRMZM2G426953, GRMZM2G427014, GRMZM2G427106, GRMZM2G427351, GRMZM2G427713, GRMZM2G428096, GRMZM2G428130, GRMZM2G428201, GRMZM2G428242, GRMZM2G428251, GRMZM2G428413, GRMZM2G428987, GRMZM2G429113, GRMZM2G429669, GRMZM2G429807, GRMZM2G430039, GRMZM2G430115, GRMZM2G430362, GRMZM2G430394, GRMZM2G430455,
GRMZM2G430526, GRMZM2G430606, GRMZM2G430646, GRMZM2G430710, GRMZM2G430729, GRMZM2G430755, GRMZM2G430849, GRMZM2G430995, GRMZM2G431157, GRMZM2G431885, GRMZM2G432266, GRMZM2G432631, GRMZM2G432671, GRMZM2G432774, GRMZM2G432850, GRMZM2G433067, GRMZM2G433077, GRMZM2G433968, GRMZM2G434240, GRMZM2G434519, GRMZM2G435104, GRMZM2G435294, GRMZM2G435338, GRMZM2G435475, GRMZM2G435661,
GRMZM2G435824, GRMZM2G436082, GRMZM2G436084, GRMZM2G436250, GRMZM2G436455, GRMZM2G436703, GRMZM2G436710, GRMZM2G436986, GRMZM2G437004, GRMZM2G437097, GRMZM2G438722, GRMZM2G439268, GRMZM2G439339, GRMZM2G439532, GRMZM2G439668, GRMZM2G439814, GRMZM2G439819, GRMZM2G440125, GRMZM2G440208, GRMZM2G440330, GRMZM2G440972, GRMZM2G441115, GRMZM2G441444, GRMZM2G441489, GRMZM2G441531,
GRMZM2G441541, GRMZM2G441888, GRMZM2G441906, GRMZM2G442170, GRMZM2G442645, GRMZM2G442763, GRMZM2G443111, GRMZM2G443180, GRMZM2G443202, GRMZM2G443240, GRMZM2G444100, GRMZM2G444383, GRMZM2G444560, GRMZM2G444748, GRMZM2G445201, GRMZM2G445296, GRMZM2G445491, GRMZM2G445881, GRMZM2G445904, GRMZM2G445944, GRMZM2G445999, GRMZM2G446052, GRMZM2G446648, GRMZM2G447071, GRMZM2G447299,
GRMZM2G447455, GRMZM2G447504, GRMZM2G447965, GRMZM2G447984, GRMZM2G448458, GRMZM2G448656, GRMZM2G448918, GRMZM2G449123, GRMZM2G449359, GRMZM2G449731, GRMZM2G449779, GRMZM2G450071, GRMZM2G450125, GRMZM2G450166, GRMZM2G450459, GRMZM2G450488, GRMZM2G450866, GRMZM2G450920, GRMZM2G450960, GRMZM2G451097, GRMZM2G451231, GRMZM2G451506, GRMZM2G451533, GRMZM2G451769, GRMZM2G451771,
GRMZM2G452150, GRMZM2G452353, GRMZM2G452453, GRMZM2G452669, GRMZM2G452695, GRMZM2G452960, GRMZM2G453139, GRMZM2G453148, GRMZM2G453342, GRMZM2G453388, GRMZM2G453438, GRMZM2G453494, GRMZM2G453956, GRMZM2G453963, GRMZM2G453978, GRMZM2G454044, GRMZM2G454124, GRMZM2G454472, GRMZM2G454511, GRMZM2G454594, GRMZM2G454718, GRMZM2G454830, GRMZM2G455171, GRMZM2G455306, GRMZM2G455422,
GRMZM2G455828, GRMZM2G455859, GRMZM2G456357, GRMZM2G456452, GRMZM2G456539, GRMZM2G456618, GRMZM2G456917, GRMZM2G456923, GRMZM2G457003, GRMZM2G457346, GRMZM2G457357, GRMZM2G457544, GRMZM2G457624, GRMZM2G457630, GRMZM2G458549, GRMZM2G458879, GRMZM2G459003, GRMZM2G459099, GRMZM2G459474, GRMZM2G459503, GRMZM2G459540, GRMZM2G459752, GRMZM2G459841, GRMZM2G459854, GRMZM2G460336,
GRMZM2G460429, GRMZM2G460594, GRMZM2G460814, GRMZM2G461447, GRMZM2G461905, GRMZM2G461907, GRMZM2G461936, GRMZM2G462047, GRMZM2G463318, GRMZM2G463705, GRMZM2G463730, GRMZM2G463738, GRMZM2G463906, GRMZM2G463996, GRMZM2G464000, GRMZM2G464037, GRMZM2G464152, GRMZM2G464176, GRMZM2G464244, GRMZM2G464510, GRMZM2G464515, GRMZM2G464523, GRMZM2G464539, GRMZM2G465723, GRMZM2G465769,
GRMZM2G465806, GRMZM2G466048, GRMZM2G466563, GRMZM2G466578, GRMZM2G466897, GRMZM2G467072, GRMZM2G467147, GRMZM2G467348, GRMZM2G467370, GRMZM2G467528, GRMZM2G467576, GRMZM2G468585, GRMZM2G468799, GRMZM2G468932, GRMZM2G469006, GRMZM2G469111, GRMZM2G469721, GRMZM2G469939, GRMZM2G470302, GRMZM2G470422, GRMZM2G470694, GRMZM2G470862, GRMZM2G471139, GRMZM2G471253, GRMZM2G471335,
GRMZM2G471970, GRMZM2G472077, GRMZM2G472236, GRMZM2G472311, GRMZM2G472376, GRMZM2G472449, GRMZM2G472547, GRMZM2G472643, GRMZM2G472696, GRMZM2G472780, GRMZM2G472903, GRMZM2G473274, GRMZM2G473389, GRMZM2G473411, GRMZM2G474076, GRMZM2G474092, GRMZM2G474468, GRMZM2G474537, GRMZM2G474579, GRMZM2G474651, GRMZM2G474769, GRMZM2G474973, GRMZM2G475276, GRMZM2G475289, GRMZM2G475360,
GRMZM2G475380, GRMZM2G475521, GRMZM2G475980, GRMZM2G476175, GRMZM2G476538, GRMZM2G476822, GRMZM2G477200, GRMZM2G477205, GRMZM2G478414, GRMZM2G478417, GRMZM2G478430, GRMZM2G478892, GRMZM2G478929, GRMZM2G478965, GRMZM2G479018, GRMZM2G479340, GRMZM2G479373, GRMZM2G479610, GRMZM2G479717, GRMZM2G479906, GRMZM2G479980, GRMZM2G480171, GRMZM2G480380, GRMZM2G480381, GRMZM2G480434,
GRMZM2G480516, GRMZM2G480809, GRMZM2G481049, GRMZM2G481311, GRMZM2G482232, GRMZM2G482256, GRMZM2G486024, GRMZM2G487322, GRMZM2G488101, GRMZM2G488465, GRMZM2G493160, GRMZM2G494600, GRMZM2G497870, GRMZM2G500685, GRMZM2G501086, GRMZM2G501652, GRMZM2G502452, GRMZM2G503156, GRMZM2G509876, GRMZM2G513737, GRMZM2G515150, GRMZM2G515456, GRMZM2G515667, GRMZM2G516301, GRMZM2G520535,
GRMZM2G522468, GRMZM2G522737, GRMZM2G525770, GRMZM2G526748, GRMZM2G535148, GRMZM2G536120, GRMZM2G536584, GRMZM2G540318, GRMZM2G540568, GRMZM2G540732, GRMZM2G542272, GRMZM2G542497, GRMZM2G546175, GRMZM2G546369, GRMZM2G548261, GRMZM2G552322, GRMZM2G552644, GRMZM2G552956, GRMZM2G553314, GRMZM2G553687, GRMZM2G556078, GRMZM2G558078, GRMZM2G559610, GRMZM2G570768, GRMZM2G574858,
GRMZM2G579432, GRMZM2G580389, GRMZM2G580894, GRMZM2G581155, GRMZM2G581326, GRMZM2G582351, GRMZM2G583474, GRMZM2G587327, GRMZM2G587543, GRMZM2G590027, GRMZM2G590771, GRMZM2G700004, GRMZM2G700040, GRMZM2G700048, GRMZM2G700143, GRMZM2G700153, GRMZM2G700155, GRMZM2G700503, GRMZM2G700664, GRMZM2G700730, GRMZM2G700815, GRMZM2G700828, GRMZM2G700839, GRMZM2G700905, GRMZM2G700926,
GRMZM2G700964, GRMZM2G700988, GRMZM2G700990, GRMZM2G701013, GRMZM2G701058, GRMZM2G701066, GRMZM2G701068, GRMZM2G701192, GRMZM2G701204, GRMZM2G701269, GRMZM2G701288, GRMZM2G701333, GRMZM2G701349, GRMZM2G701367, GRMZM2G701429, GRMZM2G701441, GRMZM2G701513, GRMZM2G701576, GRMZM2G701612, GRMZM2G701689, GRMZM2G701839, GRMZM2G701850, GRMZM2G701857, GRMZM2G701867, GRMZM2G701918,
GRMZM2G701981, GRMZM2G701998, GRMZM2G702036, GRMZM2G702081, GRMZM2G702113, GRMZM2G702115, GRMZM2G702144, GRMZM2G702207, GRMZM2G702344, GRMZM2G702391, GRMZM2G702419, GRMZM2G702426, GRMZM2G702529, GRMZM2G702552, GRMZM2G702638, GRMZM2G702655, GRMZM2G702697, GRMZM2G702699, GRMZM2G702806, GRMZM2G702934, GRMZM2G702950, GRMZM2G702970, GRMZM2G702976, GRMZM2G702977, GRMZM2G702991,
GRMZM2G703008, GRMZM2G703055, GRMZM2G703250, GRMZM2G703267, GRMZM2G703299, GRMZM2G703307, GRMZM2G703338, GRMZM2G703370, GRMZM2G703371, GRMZM2G703415, GRMZM2G703444, GRMZM2G703514, GRMZM2G703543, GRMZM2G703555, GRMZM2G703622, GRMZM2G703706, GRMZM2G703749, GRMZM2G703843, GRMZM2G703866, GRMZM2G703928, GRMZM2G704000, GRMZM2G704001, GRMZM2G704039, GRMZM2G704080, GRMZM2G704130,
GRMZM2G704151, GRMZM2G704181, GRMZM2G704199, GRMZM2G704270, GRMZM2G704285, GRMZM2G704303, GRMZM2G704320, GRMZM2G704335, GRMZM2G704406, GRMZM2G704440, GRMZM2G704467, GRMZM2G704490, GRMZM5G800380, GRMZM5G800853, GRMZM5G801019, GRMZM5G801241, GRMZM5G801369, GRMZM5G802801, GRMZM5G802826, GRMZM5G803318, GRMZM5G803490, GRMZM5G803881, GRMZM5G803949, GRMZM5G804772, GRMZM5G804881,
GRMZM5G805030, GRMZM5G805134, GRMZM5G805505, GRMZM5G805732, GRMZM5G806257, GRMZM5G806638, GRMZM5G807064, GRMZM5G807110, GRMZM5G807267, GRMZM5G807890, GRMZM5G808156, GRMZM5G808494, GRMZM5G808652, GRMZM5G808787, GRMZM5G808836, GRMZM5G808853, GRMZM5G809335, GRMZM5G810231, GRMZM5G810275, GRMZM5G811069, GRMZM5G811084, GRMZM5G811176, GRMZM5G811212, GRMZM5G811567, GRMZM5G811912,
GRMZM5G812270, GRMZM5G813111, GRMZM5G813474, GRMZM5G813532, GRMZM5G813584, GRMZM5G813709, GRMZM5G813768, GRMZM5G813886, GRMZM5G813909, GRMZM5G813933, GRMZM5G814007, GRMZM5G814913, GRMZM5G815176, GRMZM5G815477, GRMZM5G815768, GRMZM5G815851, GRMZM5G815955, GRMZM5G816191, GRMZM5G816240, GRMZM5G816432, GRMZM5G816561, GRMZM5G816891, GRMZM5G817551, GRMZM5G817559, GRMZM5G817651,
GRMZM5G819212, GRMZM5G819246, GRMZM5G820735, GRMZM5G821392, GRMZM5G821791, GRMZM5G822426, GRMZM5G822593, GRMZM5G822888, GRMZM5G823063, GRMZM5G824388, GRMZM5G824921, GRMZM5G825090, GRMZM5G825759, GRMZM5G826174, GRMZM5G826577, GRMZM5G826838, GRMZM5G827042, GRMZM5G827171, GRMZM5G827205, GRMZM5G828028, GRMZM5G828179, GRMZM5G828312, GRMZM5G828581, GRMZM5G828820, GRMZM5G829476,
GRMZM5G829529, GRMZM5G829563, GRMZM5G829778, GRMZM5G830671, GRMZM5G830681, GRMZM5G830747, GRMZM5G831408, GRMZM5G831780, GRMZM5G832108, GRMZM5G832114, GRMZM5G832149, GRMZM5G832381, GRMZM5G832582, GRMZM5G832740, GRMZM5G834199, GRMZM5G834303, GRMZM5G836174, GRMZM5G836322, GRMZM5G837869, GRMZM5G838098, GRMZM5G838285, GRMZM5G838352, GRMZM5G839005, GRMZM5G839416, GRMZM5G839422,
GRMZM5G839743, GRMZM5G839876, GRMZM5G840038, GRMZM5G840279, GRMZM5G840699, GRMZM5G841015, GRMZM5G841101, GRMZM5G841619, GRMZM5G841743, GRMZM5G841757, GRMZM5G841914, GRMZM5G842236, GRMZM5G842410, GRMZM5G842502, GRMZM5G842556, GRMZM5G843389, GRMZM5G843474, GRMZM5G843555, GRMZM5G843584, GRMZM5G843892, GRMZM5G844021, GRMZM5G844094, GRMZM5G845230, GRMZM5G845755, GRMZM5G845782,
GRMZM5G846142, GRMZM5G846185, GRMZM5G846719, GRMZM5G847387, GRMZM5G847431, GRMZM5G847505, GRMZM5G847599, GRMZM5G848185, GRMZM5G848516, GRMZM5G848603, GRMZM5G849788, GRMZM5G850199, GRMZM5G850355, GRMZM5G850850, GRMZM5G851698, GRMZM5G851914, GRMZM5G852097, GRMZM5G852502, GRMZM5G852703, GRMZM5G852776, GRMZM5G852794, GRMZM5G852801, GRMZM5G853245, GRMZM5G854199, GRMZM5G854301,
GRMZM5G854625, GRMZM5G854901, GRMZM5G854930, GRMZM5G855094, GRMZM5G855311, GRMZM5G855860, GRMZM5G855894, GRMZM5G856180, GRMZM5G857005, GRMZM5G858310, GRMZM5G858887, GRMZM5G860976, GRMZM5G861307, GRMZM5G861659, GRMZM5G861756, GRMZM5G861800, GRMZM5G862017, GRMZM5G862276, GRMZM5G862325, GRMZM5G862413, GRMZM5G862467, GRMZM5G862643, GRMZM5G862757, GRMZM5G862799, GRMZM5G862931,
GRMZM5G863097, GRMZM5G863198, GRMZM5G863645, GRMZM5G864065, GRMZM5G865036, GRMZM5G865483, GRMZM5G865943, GRMZM5G866271, GRMZM5G866310, GRMZM5G866334, GRMZM5G866336, GRMZM5G866734, GRMZM5G868061, GRMZM5G868062, GRMZM5G868120, GRMZM5G868671, GRMZM5G868875, GRMZM5G868959, GRMZM5G869469, GRMZM5G869532, GRMZM5G870170, GRMZM5G870278, GRMZM5G870572, GRMZM5G870753, GRMZM5G870932,
GRMZM5G871018, GRMZM5G871222, GRMZM5G871910, GRMZM5G872147, GRMZM5G872392, GRMZM5G872443, GRMZM5G872750, GRMZM5G873277, GRMZM5G873431, GRMZM5G873972, GRMZM5G874612, GRMZM5G875277, GRMZM5G875516, GRMZM5G875732, GRMZM5G875735, GRMZM5G876285, GRMZM5G876638, GRMZM5G876644, GRMZM5G877077, GRMZM5G877500, GRMZM5G877547, GRMZM5G877941, GRMZM5G878133, GRMZM5G878139, GRMZM5G878365,
GRMZM5G878490, GRMZM5G878615, GRMZM5G878823, GRMZM5G879665, GRMZM5G880028, GRMZM5G880747, GRMZM5G880966, GRMZM5G880993, GRMZM5G881077, GRMZM5G881123, GRMZM5G881369, GRMZM5G882351, GRMZM5G882418, GRMZM5G882708, GRMZM5G882852, GRMZM5G883138, GRMZM5G883759, GRMZM5G884972, GRMZM5G886006, GRMZM5G886257, GRMZM5G886952, GRMZM5G887054, GRMZM5G887426, GRMZM5G887633, GRMZM5G887716,
GRMZM5G887890, GRMZM5G887975, GRMZM5G888250, GRMZM5G888300, GRMZM5G889052, GRMZM5G889152, GRMZM5G889427, GRMZM5G889760, GRMZM5G890043, GRMZM5G890665, GRMZM5G890976, GRMZM5G891159, GRMZM5G891165, GRMZM5G891371, GRMZM5G891430, GRMZM5G891739, GRMZM5G891969, GRMZM5G892405, GRMZM5G892627, GRMZM5G892675, GRMZM5G892723, GRMZM5G893547, GRMZM5G893976, GRMZM5G894416, GRMZM5G895349,
GRMZM5G896145, GRMZM5G896604, GRMZM5G896859, GRMZM5G896883, GRMZM5G896901, GRMZM5G897364, GRMZM5G897473, GRMZM5G898259, GRMZM5G898274, GRMZM5G898305, GRMZM5G898880, GRMZM5G899149, GRMZM5G899656, GRMZM5G899708, GRMZM5G899865, GRMZM5G899944, GRMZM6G028994, GRMZM6G040576, GRMZM6G059647, GRMZM6G127817, GRMZM6G133375, GRMZM6G177089, GRMZM6G191662, GRMZM6G198866, GRMZM6G274034,
GRMZM6G317966, GRMZM6G404540, GRMZM6G427659, GRMZM6G435471, GRMZM6G441248, GRMZM6G449101, GRMZM6G451610, GRMZM6G476483, GRMZM6G608324, GRMZM6G655332, GRMZM6G704070, GRMZM6G734131, GRMZM6G738249, GRMZM6G820695, GRMZM6G837083, GRMZM6G865522, GRMZM6G868472, GRMZM6G870163, GRMZM6G879422, GRMZM6G911845, GRMZM6G991599, GRMZM6G998221, MIR156a, MIR156e, MIR159e,
MIR164a, MIR167b, MIR172e, MIR319b, MIR395a, MIR397b, MIR399j, pho1, RAB2A, RAB2B, sbp23, sbp5, TCTP, tga1, ub2, VP8
